Betaine biosynthesis via choline pathway in Parasedimentitalea marina

Class: Amine and polyamine biosynthesis. Proteins placed by automatic annotation (unreviewed entries).

Sub-pathway: betaine aldehyde from choline (cytochrome c reductase route)
Step 1 of 1: choline dehydrogenase (EC 1.1.99.1). Genes: betA (EBB79_13910, A0A3T0N4C8)
  choline + A = betaine aldehyde + AH2 [RHEA:17433]

Not placed at a step:
Other members. Genes: betI (EBB79_13920, A0A3T0N4B1)
